Organism: Theobroma cacao
Source: PlantRegMap (part 3 of 4)
Method: promoter scan with the factor's binding motif, no further support

Genes with the motif in their promoter, continued:
Thecc1EG034709, Thecc1EG041665, Thecc1EG045559, Thecc1EG042186, Thecc1EG017480, Thecc1EG034910, Thecc1EG011176, Thecc1EG020683, Thecc1EG031466, Thecc1EG022499, Thecc1EG033910, Thecc1EG006161, Thecc1EG045601, Thecc1EG021166, Thecc1EG029458, Thecc1EG029677, Thecc1EG014987, Thecc1EG042866, Thecc1EG006313, Thecc1EG000993, Thecc1EG041819, Thecc1EG034391, Thecc1EG016549, Thecc1EG035066, Thecc1EG001249,
Thecc1EG026787, Thecc1EG020823, Thecc1EG001890, Thecc1EG029496, Thecc1EG021383, Thecc1EG007377, Thecc1EG001528, Thecc1EG000274, Thecc1EG027563, Thecc1EG027368, Thecc1EG027547, Thecc1EG000868, Thecc1EG019635, Thecc1EG005727, Thecc1EG000763, Thecc1EG016397, Thecc1EG042342, Thecc1EG024639, Thecc1EG020831, Thecc1EG031572, Thecc1EG008354, Thecc1EG045445, Thecc1EG012850, Thecc1EG007424, Thecc1EG018350,
Thecc1EG011525, Thecc1EG016908, Thecc1EG017745, Thecc1EG024732, Thecc1EG025260, Thecc1EG000125, Thecc1EG035691, Thecc1EG037076, Thecc1EG021215, Thecc1EG000655, Thecc1EG045433, Thecc1EG022362, Thecc1EG004982, Thecc1EG000478, Thecc1EG028038, Thecc1EG005483, Thecc1EG015958, Thecc1EG001372, Thecc1EG021061, Thecc1EG019638, Thecc1EG001646, Thecc1EG041484, Thecc1EG046770, Thecc1EG031297, Thecc1EG020906,
Thecc1EG028262, Thecc1EG014139, Thecc1EG010658, Thecc1EG000231, Thecc1EG006407, Thecc1EG001141, Thecc1EG011908, Thecc1EG019810, Thecc1EG014643, Thecc1EG000385, Thecc1EG007216, Thecc1EG014531, Thecc1EG032344, Thecc1EG037740, Thecc1EG005252, Thecc1EG037815, Thecc1EG009036, Thecc1EG038439, Thecc1EG003762, Thecc1EG012062, Thecc1EG016296, Thecc1EG035511, Thecc1EG041555, Thecc1EG000571, Thecc1EG022099,
Thecc1EG015082, Thecc1EG022918, Thecc1EG027945, Thecc1EG019778, Thecc1EG046905, Thecc1EG016273, Thecc1EG040787, Thecc1EG013043, Thecc1EG011657, Thecc1EG035085, Thecc1EG002679, Thecc1EG029842, Thecc1EG000923, Thecc1EG034637, Thecc1EG043277, Thecc1EG014639, Thecc1EG045112, Thecc1EG011714, Thecc1EG040575, Thecc1EG033804, Thecc1EG025704, Thecc1EG026178, Thecc1EG019762, Thecc1EG014130, Thecc1EG015896,
Thecc1EG035504, Thecc1EG013885, Thecc1EG006813, Thecc1EG025139, Thecc1EG036311, Thecc1EG037786, Thecc1EG011630, Thecc1EG016736, Thecc1EG031438, Thecc1EG006605, Thecc1EG039594, Thecc1EG027422, Thecc1EG042098, Thecc1EG026842, Thecc1EG004461, Thecc1EG020415, Thecc1EG032576, Thecc1EG014337, Thecc1EG017059, Thecc1EG016333, Thecc1EG007601, Thecc1EG036679, Thecc1EG004233, Thecc1EG006533, Thecc1EG014657,
Thecc1EG029706, Thecc1EG000238, Thecc1EG038871, Thecc1EG024515, Thecc1EG042531, Thecc1EG000776, Thecc1EG000837, Thecc1EG018742, Thecc1EG037888, Thecc1EG041863, Thecc1EG015159, Thecc1EG040721, Thecc1EG012248, Thecc1EG008820, Thecc1EG021298, Thecc1EG017449, Thecc1EG022976, Thecc1EG032469, Thecc1EG046682, Thecc1EG042432, Thecc1EG014702, Thecc1EG021395, Thecc1EG014062, Thecc1EG004629, Thecc1EG035616,
Thecc1EG019811, Thecc1EG025096, Thecc1EG047030, Thecc1EG019625, Thecc1EG044240, Thecc1EG027700, Thecc1EG007635, Thecc1EG010525, Thecc1EG001938, Thecc1EG038012, Thecc1EG002789, Thecc1EG006191, Thecc1EG040096, Thecc1EG040458, Thecc1EG026378, Thecc1EG028873, Thecc1EG003964, Thecc1EG036498, Thecc1EG015323, Thecc1EG002167, Thecc1EG042784, Thecc1EG016546, Thecc1EG036637, Thecc1EG001375, Thecc1EG004766,
Thecc1EG026058, Thecc1EG017172, Thecc1EG026559, Thecc1EG031864, Thecc1EG035080, Thecc1EG020443, Thecc1EG015923, Thecc1EG008435, Thecc1EG034700, Thecc1EG015190, Thecc1EG032327, Thecc1EG001226, Thecc1EG022441, Thecc1EG035737, Thecc1EG034403, Thecc1EG041881, Thecc1EG022141, Thecc1EG046052, Thecc1EG036500, Thecc1EG005238, Thecc1EG028259, Thecc1EG034495, Thecc1EG033830, Thecc1EG041774, Thecc1EG011518,
Thecc1EG000009, Thecc1EG041627, Thecc1EG015280, Thecc1EG029940, Thecc1EG011693, Thecc1EG011039, Thecc1EG035252, Thecc1EG023671, Thecc1EG006524, Thecc1EG045517, Thecc1EG015621, Thecc1EG021350, Thecc1EG017112, Thecc1EG020140, Thecc1EG045556, Thecc1EG003072, Thecc1EG021085, Thecc1EG016876, Thecc1EG012589, Thecc1EG021229, Thecc1EG002199, Thecc1EG041531, Thecc1EG034443, Thecc1EG005828, Thecc1EG009465,
Thecc1EG002388, Thecc1EG033789, Thecc1EG006696, Thecc1EG034205, Thecc1EG036495, Thecc1EG001608, Thecc1EG005062, Thecc1EG035446, Thecc1EG022157, Thecc1EG021442, Thecc1EG034498, Thecc1EG012100, Thecc1EG045522, Thecc1EG025203, Thecc1EG033468, Thecc1EG046962, Thecc1EG038329, Thecc1EG010071, Thecc1EG029703, Thecc1EG015343, Thecc1EG015788, Thecc1EG008310, Thecc1EG014937, Thecc1EG006816, Thecc1EG030712,
Thecc1EG045196, Thecc1EG004907, Thecc1EG037098, Thecc1EG001073, Thecc1EG007686, Thecc1EG029848, Thecc1EG033805, Thecc1EG013921, Thecc1EG014225, Thecc1EG001027, Thecc1EG007084, Thecc1EG029645, Thecc1EG001796, Thecc1EG018181, Thecc1EG011514, Thecc1EG014538, Thecc1EG019632, Thecc1EG003712, Thecc1EG020709, Thecc1EG046723, Thecc1EG015703, Thecc1EG007103, Thecc1EG042490, Thecc1EG018984, Thecc1EG009018,
Thecc1EG022638, Thecc1EG011836, Thecc1EG037925, Thecc1EG007257, Thecc1EG011957, Thecc1EG028433, Thecc1EG030000, Thecc1EG034269, Thecc1EG007010, Thecc1EG040312, Thecc1EG035208, Thecc1EG007254, Thecc1EG001682, Thecc1EG005415, Thecc1EG001463, Thecc1EG000524, Thecc1EG034654, Thecc1EG017469, Thecc1EG026504, Thecc1EG037724, Thecc1EG005319, Thecc1EG004542, Thecc1EG006837, Thecc1EG030269, Thecc1EG017474,
Thecc1EG031384, Thecc1EG020316, Thecc1EG000742, Thecc1EG029316, Thecc1EG027599, Thecc1EG015877, Thecc1EG025198, Thecc1EG028091, Thecc1EG022548, Thecc1EG022214, Thecc1EG034835, Thecc1EG014473, Thecc1EG042295, Thecc1EG040570, Thecc1EG046975, Thecc1EG033777, Thecc1EG034638, Thecc1EG026346, Thecc1EG019929, Thecc1EG019985, Thecc1EG010856, Thecc1EG006437, Thecc1EG005065, Thecc1EG025248, Thecc1EG040478,
Thecc1EG000429, Thecc1EG015517, Thecc1EG046199, Thecc1EG001230, Thecc1EG022924, Thecc1EG019598, Thecc1EG025023, Thecc1EG042792, Thecc1EG008773, Thecc1EG014541, Thecc1EG037130, Thecc1EG040907, Thecc1EG000792, Thecc1EG017261, Thecc1EG000590, Thecc1EG005190, Thecc1EG009536, Thecc1EG025892, Thecc1EG029600, Thecc1EG029454, Thecc1EG000714, Thecc1EG045029, Thecc1EG037757, Thecc1EG005412, Thecc1EG015451,
Thecc1EG026568, Thecc1EG011074, Thecc1EG041501, Thecc1EG043262, Thecc1EG040716, Thecc1EG000212, Thecc1EG020103, Thecc1EG000812, Thecc1EG041091, Thecc1EG006128, Thecc1EG000772, Thecc1EG026832, Thecc1EG029526, Thecc1EG025500, Thecc1EG033940, Thecc1EG036278, Thecc1EG021737, Thecc1EG010419, Thecc1EG010402, Thecc1EG030361, Thecc1EG024161, Thecc1EG025087, Thecc1EG000252, Thecc1EG007431, Thecc1EG030721,
Thecc1EG006385, Thecc1EG019092, Thecc1EG026489, Thecc1EG034454, Thecc1EG019608, Thecc1EG044267, Thecc1EG042990, Thecc1EG000094, Thecc1EG036643, Thecc1EG035185, Thecc1EG027738, Thecc1EG045568, Thecc1EG011594, Thecc1EG042178, Thecc1EG011954, Thecc1EG004732, Thecc1EG018981, Thecc1EG024874, Thecc1EG036506, Thecc1EG044428, Thecc1EG021375, Thecc1EG046813, Thecc1EG016954, Thecc1EG019897, Thecc1EG030082,
Thecc1EG036239, Thecc1EG022083, Thecc1EG020655, Thecc1EG012249, Thecc1EG041891, Thecc1EG021786, Thecc1EG011870, Thecc1EG016544, Thecc1EG011746, Thecc1EG042252, Thecc1EG028905, Thecc1EG035533, Thecc1EG024960, Thecc1EG030579, Thecc1EG000650, Thecc1EG029273, Thecc1EG026246, Thecc1EG014164, Thecc1EG005310, Thecc1EG009061, Thecc1EG030246, Thecc1EG022864, Thecc1EG006716, Thecc1EG001569, Thecc1EG027314,
Thecc1EG016735, Thecc1EG029376, Thecc1EG006006, Thecc1EG011632, Thecc1EG037433, Thecc1EG038887, Thecc1EG037303, Thecc1EG030234, Thecc1EG041953, Thecc1EG029522, Thecc1EG005215, Thecc1EG024518, Thecc1EG034933, Thecc1EG040597, Thecc1EG042517, Thecc1EG029904, Thecc1EG035019, Thecc1EG020156, Thecc1EG035956, Thecc1EG046927, Thecc1EG001343, Thecc1EG024878, Thecc1EG037250, Thecc1EG021394, Thecc1EG021144,
Thecc1EG024726, Thecc1EG034972, Thecc1EG005394, Thecc1EG027949, Thecc1EG008249, Thecc1EG044700, Thecc1EG026301, Thecc1EG001266, Thecc1EG006335, Thecc1EG012072, Thecc1EG044549, Thecc1EG007016, Thecc1EG015858, Thecc1EG017281, Thecc1EG041616, Thecc1EG032196, Thecc1EG006181, Thecc1EG039219, Thecc1EG007705, Thecc1EG007421, Thecc1EG011166, Thecc1EG000726, Thecc1EG018396, Thecc1EG026502, Thecc1EG022127,
Thecc1EG031494, Thecc1EG045270, Thecc1EG035164, Thecc1EG032450, Thecc1EG041481, Thecc1EG012008, Thecc1EG042536, Thecc1EG025755, Thecc1EG011524, Thecc1EG041935, Thecc1EG015015, Thecc1EG027266, Thecc1EG017368, Thecc1EG031126, Thecc1EG015270, Thecc1EG019353, Thecc1EG039468, Thecc1EG025569, Thecc1EG042775, Thecc1EG020545, Thecc1EG020672, Thecc1EG007971, Thecc1EG019096, Thecc1EG005040, Thecc1EG012897,
Thecc1EG043322, Thecc1EG046995, Thecc1EG011903, Thecc1EG039853, Thecc1EG021416, Thecc1EG011256, Thecc1EG027234, Thecc1EG021056, Thecc1EG041480, Thecc1EG019473, Thecc1EG032322, Thecc1EG029673, Thecc1EG006456, Thecc1EG026443, Thecc1EG020990, Thecc1EG019296, Thecc1EG025123, Thecc1EG017499, Thecc1EG034014, Thecc1EG010085, Thecc1EG022010, Thecc1EG027210, Thecc1EG028314, Thecc1EG043307, Thecc1EG008492,
Thecc1EG022344, Thecc1EG021241, Thecc1EG020257, Thecc1EG014698, Thecc1EG006596, Thecc1EG006465, Thecc1EG004218, Thecc1EG043166, Thecc1EG038143, Thecc1EG017483, Thecc1EG016989, Thecc1EG015443, Thecc1EG000145, Thecc1EG001671, Thecc1EG042499, Thecc1EG039448, Thecc1EG000464, Thecc1EG004842, Thecc1EG012152, Thecc1EG019484, Thecc1EG025045, Thecc1EG037924, Thecc1EG017806, Thecc1EG007034, Thecc1EG011503,
Thecc1EG042455, Thecc1EG020821, Thecc1EG004923, Thecc1EG032808, Thecc1EG021125, Thecc1EG008716, Thecc1EG007579, Thecc1EG038152, Thecc1EG000558, Thecc1EG014586, Thecc1EG006508, Thecc1EG022418, Thecc1EG016883, Thecc1EG012054, Thecc1EG008030, Thecc1EG029119, Thecc1EG004384, Thecc1EG020272, Thecc1EG034727, Thecc1EG001174, Thecc1EG021437, Thecc1EG030922, Thecc1EG042761, Thecc1EG015092, Thecc1EG038489,
Thecc1EG015555, Thecc1EG005696, Thecc1EG043372, Thecc1EG015362, Thecc1EG005275, Thecc1EG015683, Thecc1EG014941, Thecc1EG002067, Thecc1EG007275, Thecc1EG021352, Thecc1EG011205, Thecc1EG005551, Thecc1EG006343, Thecc1EG022314, Thecc1EG014765, Thecc1EG039291, Thecc1EG046384, Thecc1EG000257, Thecc1EG038300, Thecc1EG007766, Thecc1EG001620, Thecc1EG037573, Thecc1EG025859, Thecc1EG024941, Thecc1EG005041,
Thecc1EG015676, Thecc1EG003560, Thecc1EG008761, Thecc1EG016550, Thecc1EG038119, Thecc1EG029623, Thecc1EG016955, Thecc1EG000942, Thecc1EG041354, Thecc1EG029669, Thecc1EG024918, Thecc1EG021967, Thecc1EG041725, Thecc1EG020290, Thecc1EG011698, Thecc1EG039709, Thecc1EG029297, Thecc1EG015118, Thecc1EG017105, Thecc1EG001395, Thecc1EG029442, Thecc1EG013669, Thecc1EG028890, Thecc1EG034173, Thecc1EG001261,
Thecc1EG017746, Thecc1EG025849, Thecc1EG008923, Thecc1EG012509, Thecc1EG001256, Thecc1EG035170, Thecc1EG013309, Thecc1EG025998, Thecc1EG029641, Thecc1EG005082, Thecc1EG018607, Thecc1EG038736, Thecc1EG034075, Thecc1EG036323, Thecc1EG016156, Thecc1EG024345, Thecc1EG034646, Thecc1EG015383, Thecc1EG027394, Thecc1EG024724, Thecc1EG019832, Thecc1EG043155, Thecc1EG026728, Thecc1EG037196, Thecc1EG020808,
Thecc1EG037247, Thecc1EG006575, Thecc1EG007306, Thecc1EG014837, Thecc1EG002879, Thecc1EG014919, Thecc1EG001988, Thecc1EG020608, Thecc1EG020247, Thecc1EG024504, Thecc1EG040889, Thecc1EG038094, Thecc1EG029674, Thecc1EG015342, Thecc1EG037840, Thecc1EG016284, Thecc1EG024073, Thecc1EG005889, Thecc1EG043105, Thecc1EG036999, Thecc1EG033998, Thecc1EG032472, Thecc1EG031732, Thecc1EG024052, Thecc1EG003198,
Thecc1EG037026, Thecc1EG047091, Thecc1EG025853, Thecc1EG042895, Thecc1EG041430, Thecc1EG037251, Thecc1EG024455, Thecc1EG015626, Thecc1EG037645, Thecc1EG040700, Thecc1EG004951, Thecc1EG034599, Thecc1EG005481, Thecc1EG015837, Thecc1EG041295, Thecc1EG036937, Thecc1EG018366, Thecc1EG040036, Thecc1EG031463, Thecc1EG028142, Thecc1EG041860, Thecc1EG029206, Thecc1EG000211, Thecc1EG000794, Thecc1EG029390,
Thecc1EG008307, Thecc1EG045256, Thecc1EG011475, Thecc1EG025265, Thecc1EG019181, Thecc1EG035407, Thecc1EG035672, Thecc1EG027766, Thecc1EG034540, Thecc1EG021832, Thecc1EG024066, Thecc1EG043218, Thecc1EG019341, Thecc1EG031709, Thecc1EG020788, Thecc1EG013964, Thecc1EG037242, Thecc1EG027944, Thecc1EG024671, Thecc1EG036615, Thecc1EG000683, Thecc1EG043454, Thecc1EG029255, Thecc1EG001601, Thecc1EG044767,
Thecc1EG016865, Thecc1EG030461, Thecc1EG015748, Thecc1EG043282, Thecc1EG037149, Thecc1EG033876, Thecc1EG006319, Thecc1EG045934, Thecc1EG006820, Thecc1EG007197, Thecc1EG010140, Thecc1EG026167, Thecc1EG024765, Thecc1EG035147, Thecc1EG038565, Thecc1EG007538, Thecc1EG020401, Thecc1EG016703, Thecc1EG024407, Thecc1EG015753, Thecc1EG011354, Thecc1EG000086, Thecc1EG037090, Thecc1EG000311, Thecc1EG026508,
Thecc1EG006627, Thecc1EG000237, Thecc1EG021993, Thecc1EG029084, Thecc1EG015563, Thecc1EG040568, Thecc1EG019116, Thecc1EG000732, Thecc1EG031706, Thecc1EG026450, Thecc1EG035497, Thecc1EG002335, Thecc1EG040592, Thecc1EG011790, Thecc1EG018979, Thecc1EG001871, Thecc1EG039303, Thecc1EG022292, Thecc1EG012904, Thecc1EG008816, Thecc1EG020593, Thecc1EG017146, Thecc1EG005793, Thecc1EG004996, Thecc1EG042362,
Thecc1EG034621, Thecc1EG009632, Thecc1EG032047, Thecc1EG003070, Thecc1EG007062, Thecc1EG026107, Thecc1EG025816, Thecc1EG034464, Thecc1EG000271, Thecc1EG042790, Thecc1EG007660, Thecc1EG019652, Thecc1EG039087, Thecc1EG034445, Thecc1EG001175, Thecc1EG031648, Thecc1EG030983, Thecc1EG040334, Thecc1EG044642, Thecc1EG021151, Thecc1EG020938, Thecc1EG000987, Thecc1EG016160, Thecc1EG001215, Thecc1EG037394,
Thecc1EG014506, Thecc1EG042096, Thecc1EG015358, Thecc1EG000521, Thecc1EG040967, Thecc1EG005833, Thecc1EG041142, Thecc1EG042370, Thecc1EG018963, Thecc1EG022833, Thecc1EG002240, Thecc1EG042234, Thecc1EG007262, Thecc1EG007122, Thecc1EG010179, Thecc1EG007937, Thecc1EG004054, Thecc1EG007755, Thecc1EG014102, Thecc1EG040981, Thecc1EG011571, Thecc1EG018951, Thecc1EG008644, Thecc1EG012377, Thecc1EG015710,
Thecc1EG001396, Thecc1EG010127, Thecc1EG037961, Thecc1EG022063, Thecc1EG043568, Thecc1EG025833, Thecc1EG006442, Thecc1EG016993, Thecc1EG025727, Thecc1EG019932, Thecc1EG000930, Thecc1EG002076, Thecc1EG008611, Thecc1EG015713, Thecc1EG002950, Thecc1EG011064, Thecc1EG002550, Thecc1EG000690, Thecc1EG004890, Thecc1EG006929, Thecc1EG010235, Thecc1EG038042, Thecc1EG017399, Thecc1EG025771, Thecc1EG034323,
Thecc1EG037739, Thecc1EG025950, Thecc1EG025926, Thecc1EG024358, Thecc1EG022299, Thecc1EG004294, Thecc1EG012065, Thecc1EG030286, Thecc1EG042004, Thecc1EG039384, Thecc1EG034280, Thecc1EG034087, Thecc1EG012157, Thecc1EG015021, Thecc1EG002540, Thecc1EG045637, Thecc1EG014570, Thecc1EG015802, Thecc1EG005743, Thecc1EG010814, Thecc1EG013563, Thecc1EG039513, Thecc1EG006540, Thecc1EG029358, Thecc1EG041016,
Thecc1EG036898, Thecc1EG029945, Thecc1EG024415, Thecc1EG030464, Thecc1EG035473, Thecc1EG003033, Thecc1EG043864, Thecc1EG001209, Thecc1EG039098, Thecc1EG021818, Thecc1EG024877, Thecc1EG030212, Thecc1EG010086, Thecc1EG000849, Thecc1EG034351, Thecc1EG030848, Thecc1EG007357, Thecc1EG041654, Thecc1EG019730, Thecc1EG016370, Thecc1EG034669, Thecc1EG005205, Thecc1EG010675, Thecc1EG000966, Thecc1EG021096,
Thecc1EG026784, Thecc1EG017739, Thecc1EG045650, Thecc1EG023110, Thecc1EG044713, Thecc1EG043508, Thecc1EG044540, Thecc1EG036964, Thecc1EG029488, Thecc1EG023033, Thecc1EG022301, Thecc1EG042364, Thecc1EG026662, Thecc1EG031217, Thecc1EG037385, Thecc1EG020377, Thecc1EG039178, Thecc1EG000287, Thecc1EG034596, Thecc1EG026398, Thecc1EG021762, Thecc1EG025254, Thecc1EG020261, Thecc1EG014846, Thecc1EG035217,
Thecc1EG020177, Thecc1EG045130, Thecc1EG036320, Thecc1EG007687, Thecc1EG043444, Thecc1EG004584, Thecc1EG009575, Thecc1EG028770, Thecc1EG025806, Thecc1EG039428, Thecc1EG034243, Thecc1EG018243, Thecc1EG029951, Thecc1EG036829, Thecc1EG017233, Thecc1EG041741, Thecc1EG000296, Thecc1EG019286, Thecc1EG039845, Thecc1EG000061, Thecc1EG019509, Thecc1EG016829, Thecc1EG015616, Thecc1EG007353, Thecc1EG030916,
Thecc1EG034818, Thecc1EG018874, Thecc1EG045127, Thecc1EG020092, Thecc1EG006700, Thecc1EG038016, Thecc1EG015241, Thecc1EG005187, Thecc1EG037167, Thecc1EG041678, Thecc1EG011098, Thecc1EG042604, Thecc1EG000897, Thecc1EG005680, Thecc1EG031530, Thecc1EG003511, Thecc1EG005549, Thecc1EG004421, Thecc1EG031038, Thecc1EG022581, Thecc1EG036888, Thecc1EG009002, Thecc1EG021075, Thecc1EG021007, Thecc1EG013044,
Thecc1EG021992, Thecc1EG025805, Thecc1EG034046, Thecc1EG021226, Thecc1EG001936, Thecc1EG002011, Thecc1EG041749, Thecc1EG046369, Thecc1EG021482, Thecc1EG000246, Thecc1EG037742, Thecc1EG028680, Thecc1EG001865, Thecc1EG035678, Thecc1EG026753, Thecc1EG037199, Thecc1EG025263, Thecc1EG001275, Thecc1EG019425, Thecc1EG005960, Thecc1EG041102, Thecc1EG021537, Thecc1EG015946, Thecc1EG020472, Thecc1EG007945,
Thecc1EG025615, Thecc1EG041958, Thecc1EG029464, Thecc1EG021949, Thecc1EG016260, Thecc1EG020687, Thecc1EG040834, Thecc1EG036876, Thecc1EG012757, Thecc1EG030804, Thecc1EG019669, Thecc1EG020148, Thecc1EG004820, Thecc1EG024525, Thecc1EG002430, Thecc1EG030588, Thecc1EG005571, Thecc1EG027074, Thecc1EG045434, Thecc1EG038242, Thecc1EG000059, Thecc1EG004463, Thecc1EG011591, Thecc1EG031293, Thecc1EG025667,
Thecc1EG016679, Thecc1EG014856, Thecc1EG019001, Thecc1EG003764, Thecc1EG041351, Thecc1EG015445, Thecc1EG006881, Thecc1EG005047, Thecc1EG029059, Thecc1EG010294, Thecc1EG042009, Thecc1EG013860, Thecc1EG038308, Thecc1EG010660, Thecc1EG007188, Thecc1EG015276, Thecc1EG021764, Thecc1EG041206, Thecc1EG002846, Thecc1EG000440, Thecc1EG007623, Thecc1EG005113, Thecc1EG004856, Thecc1EG030175, Thecc1EG046930,
Thecc1EG006645, Thecc1EG030540, Thecc1EG019863, Thecc1EG045701, Thecc1EG006077, Thecc1EG005182, Thecc1EG025311, Thecc1EG022124, Thecc1EG047017, Thecc1EG002873, Thecc1EG026445, Thecc1EG035158, Thecc1EG014484, Thecc1EG038096, Thecc1EG000405, Thecc1EG020882, Thecc1EG029768, Thecc1EG004564, Thecc1EG018188, Thecc1EG027780, Thecc1EG034453, Thecc1EG027167, Thecc1EG046914, Thecc1EG033034, Thecc1EG021154,
Thecc1EG022011, Thecc1EG011618, Thecc1EG019815, Thecc1EG031350, Thecc1EG000847, Thecc1EG008017, Thecc1EG046793, Thecc1EG015291, Thecc1EG018715, Thecc1EG007803, Thecc1EG004360, Thecc1EG011326, Thecc1EG025570, Thecc1EG003897, Thecc1EG012007, Thecc1EG031055, Thecc1EG014479, Thecc1EG025279, Thecc1EG024951, Thecc1EG021767, Thecc1EG020528, Thecc1EG031174, Thecc1EG025741, Thecc1EG029170, Thecc1EG029689,
Thecc1EG020168, Thecc1EG026673, Thecc1EG005217, Thecc1EG024420, Thecc1EG015961, Thecc1EG041197, Thecc1EG037020, Thecc1EG007221, Thecc1EG014481, Thecc1EG021374, Thecc1EG043000, Thecc1EG009019, Thecc1EG024740, Thecc1EG002661, Thecc1EG035142, Thecc1EG042408, Thecc1EG006752, Thecc1EG028895, Thecc1EG027848, Thecc1EG024694, Thecc1EG014030, Thecc1EG021058, Thecc1EG038566, Thecc1EG010637, Thecc1EG004292,
Thecc1EG011388, Thecc1EG011376, Thecc1EG015783, Thecc1EG030262, Thecc1EG021429, Thecc1EG037172, Thecc1EG000562, Thecc1EG046789, Thecc1EG041272, Thecc1EG004515, Thecc1EG016111, Thecc1EG016864, Thecc1EG027157, Thecc1EG046123, Thecc1EG010129, Thecc1EG045477, Thecc1EG004845, Thecc1EG002546, Thecc1EG030750, Thecc1EG039298, Thecc1EG017705, Thecc1EG037464, Thecc1EG017106, Thecc1EG024311, Thecc1EG028696,
Thecc1EG046852, Thecc1EG025734, Thecc1EG046885, Thecc1EG000222, Thecc1EG000979, Thecc1EG039871, Thecc1EG045018, Thecc1EG012680, Thecc1EG007823, Thecc1EG043212, Thecc1EG003962, Thecc1EG021960, Thecc1EG005300, Thecc1EG011916, Thecc1EG036007, Thecc1EG014154, Thecc1EG015028, Thecc1EG004683, Thecc1EG025159, Thecc1EG041927, Thecc1EG002969, Thecc1EG000307, Thecc1EG037029, Thecc1EG030755, Thecc1EG000177,
Thecc1EG034267, Thecc1EG005170, Thecc1EG033240, Thecc1EG046766, Thecc1EG030184, Thecc1EG034653, Thecc1EG028278, Thecc1EG028835, Thecc1EG003961, Thecc1EG024295, Thecc1EG037435, Thecc1EG042373, Thecc1EG004316, Thecc1EG020141, Thecc1EG045958, Thecc1EG006072, Thecc1EG012575, Thecc1EG041894, Thecc1EG002357, Thecc1EG006827, Thecc1EG041207, Thecc1EG001393, Thecc1EG036922, Thecc1EG002061, Thecc1EG033687,
Thecc1EG020232, Thecc1EG027245, Thecc1EG022502, Thecc1EG033401, Thecc1EG043146, Thecc1EG011381, Thecc1EG026771, Thecc1EG016093, Thecc1EG006892, Thecc1EG010980, Thecc1EG012075, Thecc1EG030650, Thecc1EG040048, Thecc1EG019622, Thecc1EG041995, Thecc1EG045386, Thecc1EG045547, Thecc1EG026635, Thecc1EG026397, Thecc1EG045518, Thecc1EG042483, Thecc1EG010937, Thecc1EG022983, Thecc1EG039616, Thecc1EG042743,
Thecc1EG010816, Thecc1EG013997, Thecc1EG044328, Thecc1EG042807, Thecc1EG008062, Thecc1EG007035, Thecc1EG005110, Thecc1EG006851, Thecc1EG006166, Thecc1EG002578, Thecc1EG040867, Thecc1EG019724, Thecc1EG006781, Thecc1EG025200, Thecc1EG017044, Thecc1EG005784, Thecc1EG029608, Thecc1EG034138, Thecc1EG025256, Thecc1EG020840, Thecc1EG046420, Thecc1EG002685, Thecc1EG037032, Thecc1EG033746, Thecc1EG030302,
Thecc1EG027469, Thecc1EG029762, Thecc1EG015025, Thecc1EG015470, Thecc1EG002056, Thecc1EG015951, Thecc1EG038849, Thecc1EG020887, Thecc1EG000479, Thecc1EG036028, Thecc1EG022794, Thecc1EG031825, Thecc1EG026029, Thecc1EG018528, Thecc1EG002597, Thecc1EG031454, Thecc1EG034577, Thecc1EG035625, Thecc1EG006435, Thecc1EG042383, Thecc1EG011157, Thecc1EG014662, Thecc1EG006436, Thecc1EG036949, Thecc1EG032399,
Thecc1EG002720, Thecc1EG036486, Thecc1EG019153, Thecc1EG044412, Thecc1EG045611, Thecc1EG026235, Thecc1EG038163, Thecc1EG028013, Thecc1EG006655, Thecc1EG038307, Thecc1EG001894, Thecc1EG001679, Thecc1EG024521, Thecc1EG011332, Thecc1EG038106, Thecc1EG011138, Thecc1EG004264, Thecc1EG027732, Thecc1EG033914, Thecc1EG039797, Thecc1EG034574, Thecc1EG025713, Thecc1EG021867, Thecc1EG044963, Thecc1EG030475,
Thecc1EG026005, Thecc1EG031227, Thecc1EG032716, Thecc1EG000572, Thecc1EG001826, Thecc1EG008866, Thecc1EG035329, Thecc1EG003123, Thecc1EG029606, Thecc1EG046779, Thecc1EG007389, Thecc1EG044291, Thecc1EG046062, Thecc1EG020633, Thecc1EG009531, Thecc1EG001632, Thecc1EG014016, Thecc1EG019426, Thecc1EG015418, Thecc1EG032429, Thecc1EG008658, Thecc1EG001811, Thecc1EG031958, Thecc1EG046085, Thecc1EG012225,
Thecc1EG007378, Thecc1EG032975, Thecc1EG045385, Thecc1EG046827, Thecc1EG021705, Thecc1EG025021, Thecc1EG031369, Thecc1EG007074, Thecc1EG000345, Thecc1EG037277, Thecc1EG001934, Thecc1EG029209, Thecc1EG000766, Thecc1EG001389, Thecc1EG015482, Thecc1EG045472, Thecc1EG038694, Thecc1EG011067, Thecc1EG021955, Thecc1EG006871, Thecc1EG013776, Thecc1EG030170, Thecc1EG006481, Thecc1EG039420, Thecc1EG031300,
Thecc1EG046954, Thecc1EG018706, Thecc1EG026186, Thecc1EG040778, Thecc1EG016611, Thecc1EG029688, Thecc1EG019453, Thecc1EG001533, Thecc1EG002186, Thecc1EG028258, Thecc1EG016909, Thecc1EG029765, Thecc1EG020042, Thecc1EG016237, Thecc1EG029087, Thecc1EG027779, Thecc1EG009399, Thecc1EG042158, Thecc1EG014330, Thecc1EG009485, Thecc1EG006100, Thecc1EG029568, Thecc1EG026403, Thecc1EG000199, Thecc1EG000782,
Thecc1EG034416, Thecc1EG000746, Thecc1EG005162, Thecc1EG045299, Thecc1EG046405, Thecc1EG010561, Thecc1EG046700, Thecc1EG011768, Thecc1EG035509, Thecc1EG025772, Thecc1EG006408, Thecc1EG032490, Thecc1EG016951, Thecc1EG017101, Thecc1EG042723, Thecc1EG017100, Thecc1EG026408, Thecc1EG038415, Thecc1EG046979, Thecc1EG034649, Thecc1EG007522, Thecc1EG031479, Thecc1EG040952, Thecc1EG037205, Thecc1EG006401,
Thecc1EG006253, Thecc1EG011686, Thecc1EG034719, Thecc1EG026350, Thecc1EG025696, Thecc1EG001906, Thecc1EG024731, Thecc1EG018314, Thecc1EG000057, Thecc1EG034742, Thecc1EG034524, Thecc1EG026652, Thecc1EG014128, Thecc1EG019017, Thecc1EG012053, Thecc1EG008347, Thecc1EG025355, Thecc1EG038296, Thecc1EG016926, Thecc1EG021751, Thecc1EG011946, Thecc1EG017012, Thecc1EG005450, Thecc1EG045115, Thecc1EG029559,
Thecc1EG037463, Thecc1EG017741, Thecc1EG042489, Thecc1EG042401, Thecc1EG001723, Thecc1EG042871, Thecc1EG034549, Thecc1EG010382, Thecc1EG035176, Thecc1EG010876, Thecc1EG001071, Thecc1EG035802, Thecc1EG011301, Thecc1EG030718, Thecc1EG011056, Thecc1EG041625, Thecc1EG020431, Thecc1EG015285, Thecc1EG000597, Thecc1EG042248, Thecc1EG042518, Thecc1EG016663, Thecc1EG016360, Thecc1EG040980, Thecc1EG016775

Regulon: Thecc1EG029001 targets
